Pyrimidine metabolism - Methanoregula boonei
KEGG pathway mbn00240
Organism: Methanoregula boonei (Prokaryotes > Archaea > Methanobacteriota > Methanoregula)
Projected from a reference pathway through KEGG orthologs, so not all of it need apply to this organism.
Class: Metabolism > Nucleotide metabolism

Pyrimidine ribonucleotide biosynthesis, UMP => UDP/UTP,CDP/CTP (module M00052, complete in this genome)
1. UMP <=> UDP. ATP + UMP <=> ADP + UDP (R00158, EC 2.7.4.22). Catalysed by uridylate kinase: Mboo_0760.
2. UDP <=> UTP. ATP + UDP <=> ADP + UTP (R00156, EC 2.7.4.6). Catalysed by nucleoside-diphosphate kinase: Mboo_0687.
3. UTP => CTP. ATP + UTP + Ammonia <=> ADP + Orthophosphate + CTP (R00571, EC 6.3.4.2). Catalysed by CTP synthase: Mboo_2140. Alternatively: ATP + UTP + L-Glutamine + H2O <=> ADP + Orthophosphate + CTP + L-Glutamate (R00573, EC 6.3.4.2). Catalysed by CTP synthase: Mboo_2140.
4. CTP <=> CDP. ATP + CDP <=> ADP + CTP (R00570, EC 2.7.4.6). Catalysed by nucleoside-diphosphate kinase: Mboo_0687.

De novo pyrimidine biosynthesis, glutamine (+ PRPP) => UMP (module M00051, partly present)
1. L-Glutamine => Carbamoyl phosphate. 2 ATP + L-Glutamine + HCO3- + H2O <=> 2 ADP + Orthophosphate + L-Glutamate + Carbamoyl phosphate (R00575, EC 6.3.5.5). Catalysed by carbamoyl-phosphate synthase large subunit: Mboo_0834; carbamoyl-phosphate synthase small subunit: Mboo_0833.
2. Carbamoyl phosphate => N-Carbamoyl-L-aspartate. Carbamoyl phosphate + L-Aspartate <=> Orthophosphate + N-Carbamoyl-L-aspartate (R01397, EC 2.1.3.2). Catalysed by aspartate carbamoyltransferase regulatory subunit: Mboo_1836.
3. N-Carbamoyl-L-aspartate <=> (S)-Dihydroorotate. (S)-Dihydroorotate + H2O <=> N-Carbamoyl-L-aspartate (R01993, EC 3.5.2.3). Catalysed by dihydroorotase: Mboo_0848.
4. (S)-Dihydroorotate <=> Orotate. (S)-Dihydroorotate + NAD+ <=> Orotate + H+ + NADH (R01869, EC 1.3.1.14). Catalysed by dihydroorotate dehydrogenase electron transfer subunit: Mboo_1111; dihydroorotate dehydrogenase (NAD+) catalytic subunit: Mboo_1110.
5. Orotate + 5-Phospho-alpha-D-ribose 1-diphosphate <=> Orotidine 5'-phosphate. Orotidine 5'-phosphate + Diphosphate <=> Orotate + 5-Phospho-alpha-D-ribose 1-diphosphate (R01870, EC 2.4.2.10). Catalysed by orotate phosphoribosyltransferase: Mboo_0841.
6. Orotidine 5'-phosphate => UMP. Orotidine 5'-phosphate <=> UMP + CO2 (R00965, EC 4.1.1.23). Catalysed by orotidine-5'-phosphate decarboxylase: Mboo_0183.

Pyrimidine deoxyribonucleotide biosynthesis, UDP => dTTP (module M00938, partly present)
1. UDP => dUDP. dUDP + Thioredoxin disulfide + H2O <=> Thioredoxin + UDP (R02018, EC 1.17.4.1). Catalysed by ribonucleoside-diphosphate reductase alpha chain: Mboo_0022.
2. dUDP <=> dUTP. ATP + dUDP <=> ADP + dUTP (R02331, EC 2.7.4.6). Catalysed by nucleoside-diphosphate kinase: Mboo_0687.
3. dUTP => dUMP. Reaction R02100. No gene is listed for this step.
4. dUMP => dTMP. dUMP + 5,10-Methylenetetrahydrofolate <=> Dihydrofolate + dTMP (R02101, EC 2.1.1.45). Catalysed by thymidylate synthase: Mboo_0521.
5. dTMP => dTDP. ATP + dTMP <=> ADP + dTDP (R02094, EC 2.7.4.9). Catalysed by dTMP kinase: Mboo_1719.
6. dTDP <=> dTTP. ATP + dTDP <=> ADP + dTTP (R02093, EC 2.7.4.6). Catalysed by nucleoside-diphosphate kinase: Mboo_0687.

Deoxyribonucleotide biosynthesis, ADP/GDP/CDP/UDP => dATP/dGTP/dCTP/dUTP (module M00053, partly present)
1. ADP => dADP. dADP + Thioredoxin disulfide + H2O <=> Thioredoxin + ADP (R02017, EC 1.17.4.1). Catalysed by ribonucleoside-diphosphate reductase alpha chain: Mboo_0022.
2. dADP => dATP. ATP + dADP <=> ADP + dATP (R01137, EC 2.7.4.6). Catalysed by nucleoside-diphosphate kinase: Mboo_0687.
3. New starting compound: GDP => dGDP. dGDP + Thioredoxin disulfide + H2O <=> GDP + Thioredoxin (R02019, EC 1.17.4.1). Catalysed by ribonucleoside-diphosphate reductase alpha chain: Mboo_0022.
4. dGDP => dGTP. ATP + dGDP <=> ADP + dGTP (R01857, EC 2.7.4.6). Catalysed by nucleoside-diphosphate kinase: Mboo_0687.
5. New starting compound: CDP => dCDP. dCDP + Thioredoxin disulfide + H2O <=> Thioredoxin + CDP (R02024, EC 1.17.4.1). Catalysed by ribonucleoside-diphosphate reductase alpha chain: Mboo_0022.
6. dCDP <=> dCTP. ATP + dCDP <=> ADP + dCTP (R02326, EC 2.7.4.6). Catalysed by nucleoside-diphosphate kinase: Mboo_0687.
7. New starting compound: UDP => dUDP. Reaction R02018 (Mboo_0022), as in step 1 of module M00938.
8. dUDP <=> dUTP. Reaction R02331 (Mboo_0687), as in step 2 of module M00938.

Further reactions
- UMP => Uridine. UMP + H2O <=> Uridine + Orthophosphate (R00963, EC 3.1.3.5). Catalysed by 5'-nucleotidase: Mboo_1086; 5'/3'-nucleotidase: Mboo_0919.
- UMP => Uracil. UMP + Orthophosphate <=> Uracil + D-Ribose 1,5-bisphosphate (R10838, EC 2.4.2.57). Catalysed by AMP phosphorylase: Mboo_0523.
- dUMP => dUDP. ATP + dUMP <=> ADP + dUDP (R02098, EC 2.7.4.9). Catalysed by dTMP kinase: Mboo_1719.
- dUMP => Deoxyuridine. dUMP + H2O <=> Deoxyuridine + Orthophosphate (R02102, EC 3.1.3.5). Catalysed by 5'-nucleotidase: Mboo_1086; 5'/3'-nucleotidase: Mboo_0919.
- dTMP => Thymidine. dTMP + H2O <=> Thymidine + Orthophosphate (R01569, EC 3.1.3.5). Catalysed by 5'-nucleotidase: Mboo_1086; 5'/3'-nucleotidase: Mboo_0919.
- UTP => dUTP. UTP + Formate <=> dUTP + CO2 + H2O (R11635, EC 1.1.98.6). Catalysed by ribonucleoside-triphosphate reductase (formate): Mboo_1709.
- Cytosine => Uracil. Cytosine + H2O <=> Uracil + Ammonia (R00974, EC 3.5.4.1). Catalysed by cytosine/creatinine deaminase: Mboo_0945.
- Cytidine => CMP. ATP + Cytidine <=> ADP + CMP (R00513, EC 2.7.1.213). Catalysed by nucleoside kinase: Mboo_1658.
- CMP => Cytidine. CMP + H2O <=> Cytidine + Orthophosphate (R00511, EC 3.1.3.5). Catalysed by 5'-nucleotidase: Mboo_1086; 5'/3'-nucleotidase: Mboo_0919.
- CMP <=> CDP. ATP + CMP <=> ADP + CDP (R00512, EC 2.7.4.25). Catalysed by CMP/dCMP kinase: Mboo_0558.
- CMP => Cytosine. CMP + Orthophosphate <=> Cytosine + D-Ribose 1,5-bisphosphate (R10837, EC 2.4.2.57). Catalysed by AMP phosphorylase: Mboo_0523.
- dCMP => dUMP. dCMP + H2O <=> dUMP + Ammonia (R01663, EC 3.5.4.12). Catalysed by dCMP deaminase: Mboo_0627.
- dCMP => Deoxycytidine. dCMP + H2O <=> Deoxycytidine + Orthophosphate (R01664, EC 3.1.3.5). Catalysed by 5'-nucleotidase: Mboo_1086; 5'/3'-nucleotidase: Mboo_0919.
- dCMP <=> dCDP. ATP + dCMP <=> ADP + dCDP (R01665, EC 2.7.4.25). Catalysed by CMP/dCMP kinase: Mboo_0558.
- 2'-Deoxy-5-hydroxymethylcytidine-5'-diphosphate => 2'-Deoxy-5-hydroxymethylcytidine-5'-triphosphate. 2'-Deoxy-5-hydroxymethylcytidine-5'-diphosphate + ATP <=> 2'-Deoxy-5-hydroxymethylcytidine-5'-triphosphate + ADP (R00139, EC 2.7.4.6). Catalysed by nucleoside-diphosphate kinase: Mboo_0687.
- dCTP => dUTP. dCTP + H2O <=> dUTP + Ammonia (R02325, EC 3.5.4.13). Catalysed by dCTP deaminase: Mboo_0882, Mboo_0525.
- CTP => dCTP. CTP + Formate <=> dCTP + CO2 + H2O (R11636, EC 1.1.98.6). Catalysed by ribonucleoside-triphosphate reductase (formate): Mboo_1709.
- 5-Methylcytosine => Thymine. 5-Methylcytosine + H2O <=> Thymine + Ammonia (R01411, EC 3.5.4.1). Catalysed by cytosine/creatinine deaminase: Mboo_0945.
- 3'-UMP => Uridine. 3'-UMP + H2O <=> Uridine + Orthophosphate (R01877, EC 3.1.3.6). Catalysed by 5'/3'-nucleotidase: Mboo_0919.
- 3'-CMP => Cytidine. 3'-CMP + H2O <=> Cytidine + Orthophosphate (R02370, EC 3.1.3.6). Catalysed by 5'/3'-nucleotidase: Mboo_0919.

Modules complete in this genome
- Pyrimidine ribonucleotide biosynthesis, UMP => UDP/UTP,CDP/CTP (M00052)
- Pentose bisphosphate pathway (nucleoside degradation), archaea, nucleoside/NMP => 3-PGA/glycerone phosphate (M00968)
